EMBL GEMs Streptomyces albus subsp albus NRRL B 1811: Aromatic Acid Breakdown
Organism: Streptomyces albus subsp albus NRRL B 1811
3 reactions and 2 genes.
The model file names no subsystems; reactions are grouped by the subsystem or pathway that their identifiers have in BiGG, VMH, KEGG or MetaCyc, so a group may be only a fragment of its pathway.

- H+ [periplasm] + 3 Hydroxyphenylacetic acid [periplasm] -> H+ [cytosol] + 3 Hydroxyphenylacetic acid [cytosol]. HPA permease, encoded by NR995_RS05985 [WP_033228375_1].
- H+ + Nicotinamide adenine dinucleotide - reduced + O2 + 3 Hydroxyphenylacetic acid -> H2O + Nicotinamide adenine dinucleotide + 3-4-Dihydroxyphenylacetate in the cytosol. HPA monooxygenase (EC 1.14.14.9), no gene assigned.
- Phenylacetic acid [extracellular space] <-> Phenylacetic acid [periplasm]. Phenylacetic acid transport via outer membrane porin, encoded by NR995_RS20595 [WP_016469163_1].

Genes: NR995_RS05985, NR995_RS20595